MapMan bin: Protein modification > phosphorylation > protein tyrosine phosphatase (PTP) superfamily > PTP phosphatase (LMW)
Species: Utricularia gibba
Database: MapMan bin assignment (PLAZA 5.0)
Identifier: 18.4.24.2
Parent bin: Protein modification > phosphorylation > protein tyrosine phosphatase (PTP) superfamily

Genes assigned to this bin (1):
- unitig_8.g3286
